Organism: Mus musculus (translated from human by orthology)

Regulation collected from pathway and interaction resources:
- Nherf1 (Na(+)/H(+) exchange regulatory cofactor NHE-RF1) acts on [this gene product] [DOMINO, HPRD, LMPID, Lit-BM-17, PDZBase, SPIKE; PMID 9671706]
- Binding partners, no direction known: Adora1 [HPRD, SPIKE; PMID 11390975, 16713569]

Target: P2ry1
Identifier: P49650
Protein name: P2Y purinoceptor 1